Pathway: Alanine, aspartate and glutamate metabolism - Acanthisitta chloris (rifleman)
KEGG pathway achl00250
Organism: Acanthisitta chloris (rifleman) (Eukaryotes > Animals > Birds > Passeriformes)
Genes are placed on KEGG's reference pathway by orthology. The organism may not use every step.
Class: Metabolism > Amino acid metabolism

## GABA (gamma-Aminobutyrate) shunt (module M00027, complete in this genome)
(1) L-Glutamate => 4-Aminobutanoate. L-Glutamate <=> 4-Aminobutanoate + CO2 (R00261, EC 4.1.1.15). Catalysed by glutamate decarboxylase: GAD2 (103798936), GAD1 (103803056).
(2) 4-Aminobutanoate <=> Succinate semialdehyde. 4-Aminobutanoate + 2-Oxoglutarate <=> Succinate semialdehyde + L-Glutamate (R01648, EC 2.6.1.19). Catalysed by 4-aminobutyrate aminotransferase / (S)-3-amino-2-methylpropionate transaminase: ABAT (103804043).
(3) Succinate semialdehyde => Succinate. Succinate semialdehyde + NAD+ + H2O <=> Succinate + NADH + H+ (R00713, EC 1.2.1.24). Catalysed by succinate-semialdehyde dehydrogenase: ALDH5A1 (103805827).

## Further reactions
L-Glutamate <=> Ammonia + 2-Oxoglutarate. L-Glutamate + NAD+ + H2O <=> 2-Oxoglutarate + Ammonia + NADH + H+ (R00243, EC 1.4.1.3). Catalysed by glutamate dehydrogenase (NAD(P)+): GLUD1 (103810485).
L-Glutamate <=> Ammonia + 2-Oxoglutarate. L-Glutamate + NADP+ + H2O <=> 2-Oxoglutarate + Ammonia + NADPH + H+ (R00248, EC 1.4.1.3). Catalysed by glutamate dehydrogenase (NAD(P)+): GLUD1.
L-Glutamate => L-Glutamine. ATP + L-Glutamate + Ammonia <=> ADP + Orthophosphate + L-Glutamine (R00253, EC 6.3.1.2). Catalysed by glutamine synthetase: GLUL (103800879), 103801726.
L-Glutamine => Ammonia + L-Glutamate. L-Glutamine + H2O <=> L-Glutamate + Ammonia (R00256, EC 3.5.1.2). Catalysed by glutaminase: 103800629.
Ammonia => Carbamoyl phosphate. 2 ATP + Ammonia + CO2 + H2O <=> 2 ADP + Orthophosphate + Carbamoyl phosphate (R00149, EC 6.3.4.16). Catalysed by carbamoyl-phosphate synthase (ammonia): CPS1 (103807118).
2-Oxoglutaramate => 2-Oxoglutarate. 2-Oxoglutaramate + H2O <=> 2-Oxoglutarate + Ammonia (R00269, EC 3.5.1.3). Catalysed by omega-amidase: NIT2 (103810246).
L-Glutamine => D-Glucosamine 6-phosphate. L-Glutamine + D-Fructose 6-phosphate <=> L-Glutamate + D-Glucosamine 6-phosphate (R00768, EC 2.6.1.16). Catalysed by glutamine---fructose-6-phosphate transaminase (isomerizing): GFPT2 (103805356), 103810295.
L-Glutamine => 5-Phosphoribosylamine. 5-Phosphoribosylamine + Diphosphate + L-Glutamate <=> L-Glutamine + 5-Phospho-alpha-D-ribose 1-diphosphate + H2O (R01072, EC 2.4.2.14). Catalysed by amidophosphoribosyltransferase: PPAT (103808368).
(S)-1-Pyrroline-5-carboxylate <=> L-Glutamate. (S)-1-Pyrroline-5-carboxylate + NAD+ + 2 H2O <=> L-Glutamate + NADH + H+ (R00707, EC 1.2.1.88). Catalysed by 1-pyrroline-5-carboxylate dehydrogenase: ALDH4A1 (103801557).
(S)-1-Pyrroline-5-carboxylate <=> L-Glutamate. (S)-1-Pyrroline-5-carboxylate + NADP+ + 2 H2O <=> L-Glutamate + NADPH + H+ (R00708, EC 1.2.1.88). Catalysed by 1-pyrroline-5-carboxylate dehydrogenase: ALDH4A1.
Citrate => beta-Citryl-L-glutamate. ATP + Citrate + L-Glutamate <=> ADP + Orthophosphate + beta-Citryl-L-glutamate (R10677, EC 6.3.1.17). Catalysed by beta-citrylglutamate/N-acetylaspartylglutamate synthase: RIMKLB (103811885).
L-Alanine <=> Pyruvate. L-Alanine + 2-Oxoglutarate <=> Pyruvate + L-Glutamate (R00258, EC 2.6.1.2). Catalysed by alanine transaminase: GPT2 (103808144).
L-Alanine => Pyruvate. L-Alanine + Glyoxylate <=> Pyruvate + Glycine (R00369, EC 2.6.1.44). Catalysed by alanine-glyoxylate transaminase / (R)-3-amino-2-methylpropionate-pyruvate transaminase: AGXT2 (103798198); alanine-glyoxylate transaminase / serine-glyoxylate transaminase / serine-pyruvate transaminase: AGXT (103800770).
2-Oxosuccinamate => Oxaloacetate. 2-Oxosuccinamate + H2O <=> Oxaloacetate + Ammonia (R00348, EC 3.5.1.3). Catalysed by omega-amidase: NIT2.
L-Aspartate <=> Oxaloacetate. L-Aspartate + 2-Oxoglutarate <=> Oxaloacetate + L-Glutamate (R00355, EC 2.6.1.1). Catalysed by aspartate aminotransferase, cytoplasmic: GOT1 (103800897); aspartate aminotransferase, mitochondrial: GOT2 (103807160).
L-Aspartate => Oxaloacetate. L-Aspartate + H2O + Oxygen <=> Oxaloacetate + Ammonia + Hydrogen peroxide (R00357, EC 1.4.3.2). Catalysed by L-amino-acid oxidase: IL4I1 (103802632).
D-Aspartate => Oxaloacetate. D-Aspartate + H2O + Oxygen <=> Oxaloacetate + Ammonia + Hydrogen peroxide (R00359, EC 1.4.3.1). Catalysed by D-aspartate oxidase: DDO (103801538).
L-Asparagine => L-Aspartate. L-Asparagine + H2O <=> L-Aspartate + Ammonia (R00485, EC 3.5.1.1). Catalysed by L-asparaginase / beta-aspartyl-peptidase: ASRGL1 (103802354).
N-Acetyl-L-aspartate => L-Aspartate. N-Acetyl-L-aspartate + H2O <=> Acetate + L-Aspartate (R00488, EC 3.5.1.15). Catalysed by aspartoacylase: ASPA (103806986).
L-Aspartate <=> L-Asparagine. ATP + L-Aspartate + L-Glutamine + H2O <=> AMP + Diphosphate + L-Asparagine + L-Glutamate (R00578, EC 6.3.5.4). Catalysed by asparagine synthase (glutamine-hydrolysing): ASNS (103806259).
L-Aspartate => N6-(1,2-Dicarboxyethyl)-AMP. GTP + IMP + L-Aspartate <=> GDP + Orthophosphate + N6-(1,2-Dicarboxyethyl)-AMP (R01135, EC 6.3.4.4). Catalysed by adenylosuccinate synthase: ADSS1 (103803762), ADSS2 (103807597).
N6-(1,2-Dicarboxyethyl)-AMP => Fumarate. N6-(1,2-Dicarboxyethyl)-AMP <=> Fumarate + AMP (R01083, EC 4.3.2.2). Catalysed by adenylosuccinate lyase: ADSL (103803113).
L-Aspartate => N-(L-Arginino)succinate. ATP + L-Citrulline + L-Aspartate <=> AMP + Diphosphate + N-(L-Arginino)succinate (R01954, EC 6.3.4.5). Catalysed by argininosuccinate synthase: ASS1 (103808308).
N-(L-Arginino)succinate => Fumarate. N-(L-Arginino)succinate <=> Fumarate + L-Arginine (R01086, EC 4.3.2.1). Catalysed by argininosuccinate lyase: ASL (103800252).
N-Acetyl-L-aspartate => N-Acetylaspartylglutamate. ATP + N-Acetyl-L-aspartate + L-Glutamate <=> ADP + Orthophosphate + N-Acetylaspartylglutamate (R10678, EC 6.3.2.41). Catalysed by beta-citrylglutamate/N-acetylaspartylglutamate synthase: RIMKLB.
N-Acetylaspartylglutamate => N-Acetyl-L-aspartate. N-Acetylaspartylglutamate + H2O <=> N-Acetyl-L-aspartate + L-Glutamate (R10687, EC 3.4.17.21). Catalysed by glutamate carboxypeptidase II (folate hydrolase 1): 103810521.
N-Acetylaspartylglutamylglutamate => N-Acetylaspartylglutamate. N-Acetylaspartylglutamylglutamate + H2O <=> N-Acetylaspartylglutamate + L-Glutamate (R10688, EC 3.4.17.21). Catalysed by glutamate carboxypeptidase II (folate hydrolase 1): 103810521.

## Compounds on the reference map, across all species
Ammonia; Pyruvate; L-Glutamate; 2-Oxoglutarate; Oxaloacetate; L-Alanine; Succinate; L-Aspartate; L-Glutamine; Fumarate; L-Asparagine; Citrate; Carbamoyl phosphate; Succinate semialdehyde; 4-Aminobutanoate; D-Glucosamine 6-phosphate; D-Aspartate; N-Carbamoyl-L-aspartate; 2-Oxoglutaramate; N-Acetyl-L-aspartate; 2-Oxosuccinamate; 5-Phosphoribosylamine; N-(L-Arginino)succinate; N6-(1,2-Dicarboxyethyl)-AMP; (S)-1-Pyrroline-5-carboxylate; N-Acetylaspartylglutamate; beta-Citryl-L-glutamate; N-Acetylaspartylglutamylglutamate

## Modules complete in this genome
GABA (gamma-Aminobutyrate) shunt (M00027)

## Related pathways
Glycolysis / Gluconeogenesis; Citrate cycle (TCA cycle); Arginine biosynthesis; Purine metabolism; Pyrimidine metabolism; Glycine, serine and threonine metabolism; Arginine and proline metabolism; Histidine metabolism; beta-Alanine metabolism; D-Amino acid metabolism; Glutathione metabolism; Amino sugar and nucleotide sugar metabolism; Pyruvate metabolism; Glyoxylate and dicarboxylate metabolism; Butanoate metabolism; Nicotinate and nicotinamide metabolism; Pantothenate and CoA biosynthesis; Porphyrin metabolism; Nitrogen metabolism
